CTP biosynthesis via de novo pathway in Beggiatoa leptomitoformis

Class: Pyrimidine metabolism. Proteins placed by automatic annotation (unreviewed entries).

Sub-pathway: UDP from UMP (UMPK route)
Step 1 of 1: UMP kinase (EC 2.7.4.22). Genes: pyrH (BLE401_09020, A0A2N9YEE6)
  UMP + ATP = UDP + ADP [RHEA:24400]

Sub-pathway: CTP from UDP
Step 2 of 2: CTP synthase (glutamine hydrolyzing) (EC 6.3.4.2). Genes: pyrG (BLE401_15930, A0A2N9YJL4)
  UTP + L-glutamine + ATP + H2O = CTP + L-glutamate + ADP + phosphate + 2 H(+) [RHEA:26426]
  L-glutamine + H2O = L-glutamate + NH4(+) [RHEA:15889]
  UTP + NH4(+) + ATP = CTP + ADP + phosphate + 2 H(+) [RHEA:16597]
